Organism: Vallicoccus soli. Proteins placed by automatic annotation (unreviewed entries).

Sub-pathway: dUMP from dCTP
Step 1 of 1: dCTP deaminase (dUMP-forming) (EC 3.5.4.30). Genes: dcd (D5H78_14905, A0A3A3YSE6)
  dCTP + 2 H2O = dUMP + NH4(+) + diphosphate [RHEA:19205]

Sub-pathway: dUMP from dCTP (dUTP route)
Step 2 of 2: dUTP diphosphatase (EC 3.6.1.23). Genes: dut (D5H78_08335, A0A3A3YZE7)
  dUTP + H2O = dUMP + diphosphate + H(+) [RHEA:10248]

Pathway: dUMP biosynthesis (pyrimidine metabolism) in Vallicoccus soli.
